AGORA2 Schwartzia succinivorans DSM 10502: Tyrosine metabolism
Organism: Schwartzia succinivorans DSM 10502
3 reactions and 5 genes.

reaction | equation | compartment | EC | gene rule | PMID
prephenate dehydrogenase | NAD+ + Prephenate -> 3-(4-hydroxyphenyl)pyruvate + CO2 + NADH | cytosol | 1.3.1.12 | BUA83_RS11800 | -
Tyrosine Transaminase | 2-Oxoglutarate + L-tyrosine <-> 3-(4-hydroxyphenyl)pyruvate + L-glutamate | cytosol | 2.6.1.1, 2.6.1.5, 2.6.1.57, 2.6.1.9 | (BUA83_RS10945 or BUA83_RS11465 or BUA83_RS06615) or (BUA83_RS11465 or BUA83_RS06615) or (BUA83_RS05055 and unknown gene) | -
PrephenateNADP+ oxidoreductase(decarboxylating) | NADP+ + Prephenate -> 3-(4-hydroxyphenyl)pyruvate + CO2 + NADPH | cytosol | 1.3.1.13 | BUA83_RS11800 | -